# ABC transporters - Methanothrix thermoacetophila
KEGG pathway mtp02010
Organism: Methanothrix thermoacetophila (Prokaryotes > Archaea > Methanobacteriota > Methanothrix)
The steps and any description are KEGG's general ones. This genome's genes are matched to them by orthology.
Class: Environmental Information Processing > Membrane transport

The ATP-binding cassette (ABC) transporters form one of the largest known protein families, and are widespread in bacteria, archaea, and eukaryotes. They couple ATP hydrolysis to active transport of a wide variety of substrates such as ions, sugars, lipids, sterols, peptides, proteins, and drugs. The structure of a prokaryotic ABC transporter usually consists of three components; typically two integral membrane proteins each having six transmembrane segments, two peripheral proteins that bind and hydrolyze ATP, and a periplasmic (or lipoprotein) substrate-binding protein. Many of the genes for the three components form operons as in fact observed in many bacterial and archaeal genomes. On the other hand, in a typical eukaryotic ABC transporter, the membrane spanning protein and the ATP-binding protein are fused, forming a multi-domain protein with the membrane-spanning domain (MSD) and the nucleotide-binding domain (NBD).

Interactions and regulation (reference wiring, genes placed by orthology):
- Orthophosphate is linked to the complex of Mthe_0622 [pstB] + Mthe_0704 [pstA] + Mthe_0705 [pstC] + Mthe_0405 [pstS]/Mthe_1480 [pstS] (relation type not given).
- Tungstate is linked to the complex of Mthe_1202 [tupC] + Mthe_1203 [tupB] + Mthe_1204 [tupA] (relation type not given).
- Lipopolysaccharide is linked to the complex of Mthe_1066 [wzt] + Mthe_1065 [wzm] (relation type not given).
- Alkanesulfonate is linked to the complex of Mthe_0218 [ssuB] + Mthe_0521 [ssuC] + Mthe_0520 [ssuA] (relation type not given).
- Lipoprotein is linked to the complex of Mthe_1456 [lolD] + Mthe_0917 [lolC_E_F]/Mthe_0918 [lolC_E_F] (relation type not given).
- Zinc cation is linked to the complex of Mthe_1103 [znuC] + Mthe_1104 [znuB] + Mthe_1102 [znuA] (relation type not given).
- Cobalt ion is linked to the complex of Mthe_0091 [cbiQ]/Mthe_0578 [cbiQ] + Mthe_0580 [cbiM] + Mthe_0092 [cbiO]/Mthe_0577 [cbiO] + Mthe_0579 [cbiN] (relation type not given).
- Nickel is linked to the complex of Mthe_0091 [cbiQ]/Mthe_0578 [cbiQ] + Mthe_0580 [cbiM] + Mthe_0092 [cbiO]/Mthe_0577 [cbiO] (relation type not given).

Genes:
- Mthe_1204: ABC transporter tungsten-binding protein [K05772]
- Mthe_1203: binding-protein-dependent transport systems inner membrane component [K05773]
- Mthe_1202: ABC transporter related protein [K06857; EC 7.3.2.6]
- Mthe_0520: aliphatic sulfonates family ABC transporter, periplasmic ligand-binding protein [K15553]
- Mthe_0521: binding-protein-dependent transport systems inner membrane component [K15554]
- Mthe_0218: ABC transporter related protein [K15555; EC 7.6.2.14]
- Mthe_0405: phosphate ABC transporter substrate-binding protein, PhoT family [K02040]
- Mthe_1480: phosphate ABC transporter substrate-binding protein, PhoT family [K02040]
- Mthe_0705: phosphate ABC transporter membrane protein 1, PhoT family [K02037]
- Mthe_0704: phosphate ABC transporter membrane protein 2, PhoT family [K02038]
- Mthe_0622: phosphate ABC transporter ATP-binding protein, PhoT family [K02036; EC 7.3.2.1]
- Mthe_1102: periplasmic solute binding protein [K09815]
- Mthe_1104: ABC-3 protein [K09816]
- Mthe_1103: ABC transporter related protein [K09817; EC 7.2.2.20]
- Mthe_0579: Cobalt transport protein CbiN [K02009]
- Mthe_0580: cobalamin biosynthesis protein CbiM [K02007]
- Mthe_0091: cobalt ABC transporter, inner membrane subunit CbiQ [K02008]
- Mthe_0578: cobalt ABC transporter, inner membrane subunit CbiQ [K02008]
- Mthe_0092: ABC transporter related protein [K02006]
- Mthe_0577: cobalt ABC transporter, ATPase subunit [K02006]
- Mthe_1065: ABC-2 type transporter [K09690]
- Mthe_1066: ABC transporter related protein [K09691; EC 7.5.2.14]
- Mthe_0917: protein of unknown function DUF214 [K09808]
- Mthe_0918: protein of unknown function DUF214 [K09808]
- Mthe_1456: ABC transporter related protein [K09810; EC 7.6.2.-]
